Adenosylcobalamin biosynthesis in Methanococcus maripaludis S2

Class: Cofactor biosynthesis. Proteins placed by automatic annotation (unreviewed entries).

Sub-pathway: adenosylcobalamin from cob(II)yrinate a,c-diamide
Step 7 of 7: adenosylcobinamide-GDP ribazoletransferase (EC 2.7.8.26). Genes: cobS (MMP0938, Q6LYQ0)
  alpha-ribazole 5'-phosphate + adenosylcob(III)inamide-GDP = adenosylcob(III)alamin 5'-phosphate + GMP + H(+) [RHEA:23560]
  alpha-ribazole + adenosylcob(III)inamide-GDP = adenosylcob(III)alamin + GMP + H(+) [RHEA:16049]

Not placed at a step:
Other members. Genes: cbiF (MMP1662, Q6LWP7), cbiM (MMP1481, Q6LX71), cbiE (MMP1227, Q6LXW9), cbiH (MMP0953, Q6LYN7), cbiJ (MMP0599, Q6LZM5), cbiC (MMP0330, Q6M0E1), cbiL (MMP0319, Q6M0F2)
